Organism: Homo sapiens

Predicted complexes listed under this subunit:
1. [this subunit], RAB4B [hu.MAP3]
2. RAB34, [this subunit], GDI1, RAB12 [hu.MAP]
3. [this subunit], GDI1, RAB12, RAB34 [hu.MAP]
4. [this subunit], GDI1, RAB35, RAB12 [hu.MAP]
5. [this subunit], GDI1, RAB13, RAB12 [hu.MAP]
6. [this subunit], NUDT1, RAB4B, ACY1 [hu.MAP3]

Subunit: RAB4A